A KEGG organism pathway
Organism: Aquimarina rhodophyticola (Prokaryotes > Bacteria > Bacteroidota > Aquimarina)
Genes are placed on KEGG's reference pathway by orthology. The organism may not use every step.
Only part of this genome's gene assignments is listed here.

## Reactions
* 7-Methyl-3-oxo-6-octenoyl-CoA => 5-Methylhex-4-enoyl-CoA. 7-Methyl-3-oxo-6-octenoyl-CoA + CoA <=> 5-Methylhex-4-enoyl-CoA + Acetyl-CoA (R08091, EC 2.3.1.16). Catalysed by acetyl-CoA acyltransferase: ACE939_07835.
* 5-Methyl-3-oxo-4-hexenoyl-CoA => 3-Methylcrotonyl-CoA. 5-Methyl-3-oxo-4-hexenoyl-CoA + CoA <=> 3-Methylcrotonyl-CoA + Acetyl-CoA (R08095, EC 2.3.1.16). Catalysed by acetyl-CoA acyltransferase: ACE939_07835.

Name of this pathway: Pinene, camphor and geraniol degradation - Aquimarina rhodophyticola
KEGG pathway arho00907
Class: Metabolism > Metabolism of terpenoids and polyketides
